MapMan bin: Coenzyme metabolism > chlorophyll metabolism
Species: Schrenkiella parvula
Database: MapMan bin assignment (PLAZA 5.0)
Identifier: 7.13
Parent bin: Coenzyme metabolism
Child terms with annotated genes: Coenzyme metabolism > chlorophyll metabolism > chlorophyll biosynthesis (17); Coenzyme metabolism > chlorophyll metabolism > chlorophyll catabolism (14); Coenzyme metabolism > chlorophyll metabolism > chlorophyll homeostasis (2)

Coenzyme metabolism > chlorophyll metabolism > chlorophyll biosynthesis (17):
- Sp1g02540
- Sp1g07180
- Sp1g33540
- Sp2g24080
- Sp5g03740
- Sp5g05650
- Sp5g10450
- Sp5g11070
- Sp5g29650
- Sp6g16250
- Sp6g19910
- Sp6g25680
- Sp6g30390
- Sp6g34760
- Sp7g15540
- Sp7g23060
- Sp7g25390

Coenzyme metabolism > chlorophyll metabolism > chlorophyll catabolism (14):
- Sp3g02470
- Sp1g03450
- Sp2g08660
- Sp6g05580
- Sp7g10750
- Sp6g30220
- SpUn0217_0010
- Sp1g33330
- Sp1g17510
- Sp5g16340
- Sp7g03540
- Sp6g37910
- Sp7g34760
- Sp7g20990

Coenzyme metabolism > chlorophyll metabolism > chlorophyll homeostasis (2):
Sp4g17480, Sp7g16270
